Myo-inositol biosynthesis

Organism: Vigna angularis
Source: Plant Reactome R-VAN-1119378; GO: inositol biosynthetic process (GO:0006021)

Inferred computationally, by protein orthology, from the curated rice pathway; names of forms and residue numbers follow that pathway's proteins.

Part of: Secondary metabolism

Steps:

Step 1: Conversion of Glu-6P into Inositol-3P
Glc6P -> I3P
Location: cytosol
Enzyme or catalyst: Homologues of MIPS1, inositol-3-phosphate synthase activity (EC 5.5.1.4)
Where:
  Glc6P = D-glucopyranose 6-phosphate
  I3P = 1D-myo-inositol 3-phosphate
  Homologues of MIPS1 = any of LOC108321504, LOC108329030

Genes (2): LOC108321504, LOC108329030